Organism: Roseivivax sediminis. Proteins placed by automatic annotation (unreviewed entries).

Other members. Genes: acpP (SAMN04515678_106271, A0A1I1Y3Z8)

Pathway: KDO(2)-lipid A biosynthesis (glycolipid biosynthesis) in Roseivivax sediminis.
